Organism: Zea mays
Source: MapMan bin assignment (MapMan store resource 537)

Phosphatidylinositol kinase component (2):
- LOC542211 (uncharacterized LOC542211)
- Zm00001d037951

Regulatory component RAPTOR (3):
- LOC100193091 (uncharacterized LOC100193091)
- LOC103640651 (regulatory-associated protein of TOR 1)
- LOC100275011 (uncharacterized LOC100275011)

Regulatory component LST8 (1):
LOC100191700

MapMan bin: Multi-process regulation > TOR (Target Of Rapamycin) signalling > TORC complex
Identifier: 27.10.1
Parent bin: Multi-process regulation > TOR (Target Of Rapamycin) signalling
Child terms with annotated genes: Multi-process regulation > TOR (Target Of Rapamycin) signalling > TORC complex > phosphatidylinositol kinase component TOR (2); Multi-process regulation > TOR (Target Of Rapamycin) signalling > TORC complex > regulatory component RAPTOR (3); Multi-process regulation > TOR (Target Of Rapamycin) signalling > TORC complex > regulatory component LST8 (1)
